L-lysine biosynthesis via DAP pathway in Leminorella richardii

Class: Amino-acid biosynthesis. Proteins placed by automatic annotation (unreviewed entries).

Sub-pathway: (S)-tetrahydrodipicolinate from L-aspartate
Step 1 of 4: aspartate kinase (EC 2.7.2.4). Genes: lysC (NCTC12151_00430, A0A2X4XFT5)
  L-aspartate + ATP = 4-phospho-L-aspartate + ADP [RHEA:23776]
Step 1 of 4: aspartate kinase (EC 2.7.2.4); homoserine dehydrogenase (EC 1.1.1.3). Genes: metL (NCTC12151_00109, A0A2X4UMQ6), thrA (NCTC12151_02686, A0A2X4UV32)
  L-aspartate + ATP = 4-phospho-L-aspartate + ADP [RHEA:23776]
  L-homoserine + NADP(+) = L-aspartate 4-semialdehyde + NADPH + H(+) [RHEA:15761]
  L-homoserine + NAD(+) = L-aspartate 4-semialdehyde + NADH + H(+) [RHEA:15757]
Step 2 of 4: aspartate-semialdehyde dehydrogenase (EC 1.2.1.11). Genes: asd (NCTC12151_00206, A0A2X4U3V3)
  L-aspartate 4-semialdehyde + phosphate + NADP(+) = 4-phospho-L-aspartate + NADPH + H(+) [RHEA:24284]
Step 3 of 4: 4-hydroxy-tetrahydrodipicolinate synthase (EC 4.3.3.7). Genes: dapA_1 (NCTC12151_00982, A0A2X4UEE7)
  L-aspartate 4-semialdehyde + pyruvate = (2S,4S)-4-hydroxy-2,3,4,5-tetrahydrodipicolinate + H2O + H(+) [RHEA:34171]
Step 4 of 4: 4-hydroxy-tetrahydrodipicolinate reductase (EC 1.17.1.8). Genes: dapB (NCTC12151_02658, A0A2X4V7F9)
  (S)-2,3,4,5-tetrahydrodipicolinate + NADP(+) + H2O = (2S,4S)-4-hydroxy-2,3,4,5-tetrahydrodipicolinate + NADPH + H(+) [RHEA:35331]
  (S)-2,3,4,5-tetrahydrodipicolinate + NAD(+) + H2O = (2S,4S)-4-hydroxy-2,3,4,5-tetrahydrodipicolinate + NADH + H(+) [RHEA:35323]

Sub-pathway: DL-2,6-diaminopimelate from (S)-tetrahydrodipicolinate
Step 1 of 1: diaminopimelate dehydrogenase (EC 1.4.1.16). Genes: ddh (NCTC12151_02519, A0A2X4V6C6)
  meso-2,6-diaminopimelate + NADP(+) + H2O = (S)-2-amino-6-oxoheptanedioate + NH4(+) + NADPH + H(+) [RHEA:13561]

Sub-pathway: LL-2,6-diaminopimelate from (S)-tetrahydrodipicolinate (succinylase route)
Step 1 of 3: 2,3,4,5-tetrahydropyridine-2,6-dicarboxylate N-succinyltransferase (EC 2.3.1.117). Genes: dapD (NCTC12151_00707, A0A2X4UBS9)
  (S)-2,3,4,5-tetrahydrodipicolinate + succinyl-CoA + H2O = (S)-2-succinylamino-6-oxoheptanedioate + CoA [RHEA:17325]
Step 2 of 3: succinyldiaminopimelate transaminase (EC 2.6.1.17); acetylornithine transaminase (EC 2.6.1.11). Genes: argD (NCTC12151_00331, A0A2X4U791)
  N-succinyl-(2S,6S)-2,6-diaminopimelate + 2-oxoglutarate = (S)-2-succinylamino-6-oxoheptanedioate + L-glutamate [RHEA:11960]
  N(2)-acetyl-L-ornithine + 2-oxoglutarate = N-acetyl-L-glutamate 5-semialdehyde + L-glutamate [RHEA:18049]
Step 3 of 3: succinyl-diaminopimelate desuccinylase (EC 3.5.1.18). Genes: dapE (NCTC12151_00992, A0A2X4UBA6)
  N-succinyl-(2S,6S)-2,6-diaminopimelate + H2O = (2S,6S)-2,6-diaminopimelate + succinate [RHEA:22608]

Sub-pathway: DL-2,6-diaminopimelate from LL-2,6-diaminopimelate
Step 1 of 1: diaminopimelate epimerase (EC 5.1.1.7). Genes: dapF (NCTC12151_03564, A0A2X4Y6Y6)
  (2S,6S)-2,6-diaminopimelate = meso-2,6-diaminopimelate [RHEA:15393]

Sub-pathway: L-lysine from DL-2,6-diaminopimelate
Step 1 of 1: diaminopimelate decarboxylase (EC 4.1.1.20). Genes: lysA (NCTC12151_03565, A0A2X4UWL6)
  meso-2,6-diaminopimelate + H(+) = L-lysine + CO2 [RHEA:15101]
